Organism: Plasmodium gallinaceum. Proteins placed by automatic annotation (unreviewed entries).

Sub-pathway: alpha-D-mannose 1-phosphate from D-fructose 6-phosphate
Step 2 of 2: phosphomannomutase (EC 5.4.2.8). Genes: PMM (PGAL8A_00476400, A0A1J1GXA3)
  alpha-D-mannose 1-phosphate = D-mannose 6-phosphate [RHEA:11140]

Not placed at a step:
Other members. Genes: PGAL8A_00078000 (A0A1J1GL09), PGAL8A_00292700 (A0A1J1GU04)

Pathway: GDP-alpha-D-mannose biosynthesis (nucleotide-sugar biosynthesis) in Plasmodium gallinaceum.
